Oxidative Phosphorylation in Nocardia cyriacigeorgica GUH 2
Subsystem of EMBL GEMs Nocardia cyriacigeorgica GUH 2, a genome-scale metabolic model of Nocardia cyriacigeorgica GUH 2. It holds 19 reactions and 35 genes.
The model file names no subsystems; reactions are grouped by the subsystem or pathway that their identifiers have in BiGG, VMH, KEGG or MetaCyc, so a group may be only a fragment of its pathway.

1. Cytochrome oxidase bd (ubiquinol-8: 2 protons) (CYTBD)
   2 H+ [cytosol] + 0.5 O2 [cytosol] + Ubiquinol-8 [cytosol] -> H2O [cytosol] + Ubiquinone-8 [cytosol] + 2 H+ [extracellular space]
   Genes: WP_014348887.1 and WP_014348888.1 and WP_014348889.1 and WP_014348890.1

2. Formate dehydrogenase (quinone-8: 2 protons) (FDH2), EC 1.2.2.1
   Formate [cytosol] + 3 H+ [cytosol] + Ubiquinone-8 [cytosol] -> CO2 [cytosol] + Ubiquinol-8 [cytosol] + 2 H+ [extracellular space]
   Genes: WP_014352604.1

3. Glucose dehydrogenase (ubiquinone-8 as acceptor) (periplasm) (GLCDpp)
   Ubiquinone-8 [cytosol] + D-Glucose [periplasm] + H2O [periplasm] -> Ubiquinol-8 [cytosol] + D-Gluconate [periplasm] + H+ [periplasm]
   Genes: WP_081505584.1

4. L-Lactate dehydrogenase (ubiquinone) (L_LACD2), EC 1.1.2.3
   L-Lactate + Ubiquinone-8 -> Pyruvate + Ubiquinol-8  (cytosol)
   Genes: WP_014348481.1

5. NADH dehydrogenase (ubiquinone-8 ) (NADH5)
   H+ + NADH + Ubiquinone-8 -> NAD+ + Ubiquinol-8  (cytosol)
   Genes: WP_014350418.1 or WP_014350582.1 or WP_014352250.1

6. NADH dehydrogenase (demethylmenaquinone-8 & 0 protons) (NADH9)
   2-Demethylmenaquinone 8 + H+ + NADH -> 2-Demethylmenaquinol 8 + NAD+  (cytosol)
   Genes: WP_014350418.1 or WP_014350582.1 or WP_014352250.1

7. NADPH Quinone Reductase (Ubiquinone-8) (NADPHQR2)
   H+ + NADPH + Ubiquinone-8 -> NADP+ + Ubiquinol-8  (cytosol)
   Genes: WP_014349435.1 or C5B73_RS19205

8. NADPH Quinone Reductase (2-Demethylmenaquinone-8) (NADPHQR4)
   2-Demethylmenaquinone 8 + H+ + NADPH -> 2-Demethylmenaquinol 8 + NADP+  (cytosol)
   Genes: WP_014349435.1

9. NAD transhydrogenase (NADTRHD), EC 1.6.1.3
   NAD+ + NADPH -> NADH + NADP+  (cytosol)
   Genes: WP_014349354.1 and WP_014349355.1 and WP_086008253.1

10. Nitrate reductase (Ubiquinol-8) (NO3R1)
   2 H+ [cytosol] + Nitrate [cytosol] + Ubiquinol-8 [cytosol] -> H2O [cytosol] + Nitrite [cytosol] + Ubiquinone-8 [cytosol] + 2 H+ [extracellular space]
   Genes: WP_014350755.1 and WP_014351166.1 and WP_014351167.1 and WP_014351168.1

11. Nitrite Reductase (NADH) (NTRIR2x), EC 1.7.1.4
   5 H+ + 3 NADH + Nitrite -> 2 H2O + 3 NAD+ + Ammonium  (cytosol)
   Genes: WP_014349750.1 and WP_014352497.1 and WP_014352498.1

12. QRr
   H+ + NADPH + Ubiquinone -> NADP+ + Ubiquinol  (cytosol)
   Genes: WP_014348480.1

13. Thioredoxin reductase (NADPH) (TRDR), EC 1.8.1.9
   H+ + NADPH + Oxidized thioredoxin -> NADP+ + Reduced thioredoxin  (cytosol)
   Genes: WP_014349963.1 or WP_014350336.1 or WP_014351418.1 or WP_014353304.1 or WP_014353749.1

14. CYO1a
   2 H+ [cytosol] + 2 Ferricytochrome c [cytosol] + Ubiquinol [cytosol] -> 2 H+ [extracellular space] + 2 Ferrocytochrome c C42H53FeN8O6S2 [cytosol] + Ubiquinone [cytosol]
   Genes: WP_014350095.1 and WP_014350096.1 and WP_081505356.1

15. CYO1b
   0.5 O2 + 2 Ferrocytochrome c C42H53FeN8O6S2 -> H2O + 2 Ferricytochrome c  (cytosol)
   Genes: WP_014351661.1 and WP_081505354.1 and ctaE and ctaD

16. L-Lactate dehydrogenase (menaquinone) (L_LACD3), EC 1.1.2.3
   L-Lactate + Menaquinone 8 -> Menaquinol 8 + Pyruvate  (cytosol)
   Genes: WP_014348481.1

17. Nitrate reductase (Menaquinol-8) (NO3R2)
   2 H+ [cytosol] + Menaquinol 8 [cytosol] + Nitrate [cytosol] -> H2O [cytosol] + Menaquinone 8 [cytosol] + Nitrite [cytosol] + 2 H+ [extracellular space]
   Genes: WP_014350755.1 and WP_014351166.1 and WP_014351167.1 and WP_014351168.1

18. NADH dehydrogenase (menaquinone-8 & 0 protons) (NADH10)
   H+ + Menaquinone 8 + NADH -> Menaquinol 8 + NAD+  (cytosol)
   Genes: WP_014350418.1 or WP_014350582.1 or WP_014352250.1

19. NADPH Quinone Reductase (Menaquinone-8) (NADPHQR3)
   H+ + Menaquinone 8 + NADPH -> Menaquinol 8 + NADP+  (cytosol)
   Genes: WP_014349435.1